7,8-dihydroneopterin triphosphate biosynthesis in Clostridium acetireducens DSM 10703

Class: Cofactor biosynthesis. Proteins placed by automatic annotation (unreviewed entries).

Sub-pathway: 7,8-dihydroneopterin triphosphate from GTP
Step 1 of 1: GTP cyclohydrolase I (EC 3.5.4.16). Genes: folE_1 (CLOACE_13900, A0A1E8EYJ1), folE_2 (CLOACE_14750, A0A1E8EYV4)
  GTP + H2O = 7,8-dihydroneopterin 3'-triphosphate + formate + H(+) [RHEA:17473]
